Organism: Oropetium thomaeum
Source: MapMan bin assignment (PLAZA 5.0)

Genes assigned to this bin (3):
- Ot_Chr3_g19420
- Ot_Chr4_g07785
- Ot_Chr7_gn37818

MapMan bin: Multi-process regulation > Programmed Cell Death (PCD) system > PCD regulatory factor (ILP)
Identifier: 27.2.10
Parent bin: Multi-process regulation > Programmed Cell Death (PCD) system
